One subsystem of AGORA2 Marvinbryantia foexigens I 52 DSM 14469, a genome-scale metabolic model of Marvinbryantia foexigens I 52 DSM 14469, version 2.01: 12 reactions and 15 genes.
Reactions are grouped by the subsystem they have in other AGORA2 strains.

1. acetylglutamate kinase, EC 2.7.2.8
   N-acetyl-L-glutamate(2-) + ATP => N-acetyl-L-gamma-glutamyl phosphate(3-) + ADP  (cytoplasm)
   Genes: 478749.5.2448.peg or 478749.5.2449_19_1.peg

2. acetylornithine transaminase, EC 2.6.1.11
   N(2)-acetyl-L-ornithine + 2-Oxoglutarate <=> 2-acetamido-5-oxopentanoate + L-glutamate  (cytoplasm)
   Genes: 478749.5.2447_7.peg

3. glutamate 5-kinase, EC 2.7.2.11
   ATP + L-glutamate => ADP + L-Glutamate 5-phosphate  (cytoplasm)
   Genes: 478749.5.1123.peg

4. Arginine deiminase, EC 3.5.3.6
   L-arginine + H2O => L-citrulline + Ammonium  (cytoplasm)
   Genes: 478749.5.peg.1469

5. arginine decarboxylase, EC 4.1.1.19
   L-arginine + H+ => agmatinium(2+) + CO2  (cytoplasm)
   Genes: 478749.5.peg.2965

6. Carbamate kinase
   ATP + CO2 + Ammonium => ADP + Carbamoyl phosphate + 2 H+  (cytoplasm)
   Genes: 478749.5.peg.499

7. N-acetylornithine carbamoyltransferase, EC 2.1.3.9
   N(2)-acetyl-L-ornithine + Carbamoyl phosphate => N-Acetyl-L-citrulline + phosphate  (cytoplasm)
   Genes: 478749.5.peg.1577 or 478749.5.peg.873

8. L-Erythro-4-Hydroxyglutamate:2-Oxoglutarate Aminotransferase, EC 2.6.1.1
   2-Oxoglutarate + erythro-4-hydroxy-L-glutamate(1-) => 4-hydroxy-2-oxoglutarate(2-) + L-glutamate  (cytoplasm)
   Genes: 478749.5.peg.2715 or 478749.5.peg.4181

9. 2-dehydro-3-deoxy-phosphogluconate aldolase, EC 4.1.2.14
   4-hydroxy-2-oxoglutarate(2-) <=> glyoxylate + Pyruvate  (cytoplasm)
   Genes: 478749.5.peg.3724

10. methylthioadenosine nucleosidase, EC 3.2.2.16
   5-Methylthioadenosine + H2O => 5-Methylthio-D-ribose + Adenine  (cytoplasm)
   Genes: 478749.5.peg.1895 or 478749.5.peg.99

11. L-ProlineNADP+ 5-oxidoreductase, EC 1.5.1.2
   NADP+ + L-proline <=> 1-Pyrroline-5-carboxylate + 2 H+ + NADPH  (cytoplasm)
   Genes: 478749.5.peg.200

12. L-ProlineNAD+ 5-Oxidoreductase, EC 1.5.1.2, 1.5.99.8
   NAD+ + L-proline => 1-Pyrroline-5-carboxylate + 2 H+ + NADH  (cytoplasm)
   Genes: 478749.5.peg.200

Genes: 478749.5.2448.peg, 478749.5.2449_19_1.peg, 478749.5.peg.1577, 478749.5.peg.873, 478749.5.2447_7.peg, 478749.5.peg.1469, 478749.5.peg.2965, 478749.5.peg.499, 478749.5.peg.3724, 478749.5.peg.2715, 478749.5.peg.4181, 478749.5.1123.peg, 478749.5.peg.1895, 478749.5.peg.99, 478749.5.peg.200

Subsystem: Arginine and proline metabolism